Organism: Sphingobacterium phlebotomi. Proteins placed by automatic annotation (unreviewed entries).

Other members. Genes: FXV77_00975 (A0A5D4HGD7)

Pathway: UDP-alpha-D-xylose biosynthesis (nucleotide-sugar biosynthesis) in Sphingobacterium phlebotomi.
